Organism: Bifidobacterium myosotis. Proteins placed by automatic annotation (unreviewed entries).

Sub-pathway: UDP-N-acetyl-alpha-D-glucosamine from N-acetyl-alpha-D-glucosamine 1-phosphate
Step 1 of 1: UDP-N-acetylglucosamine diphosphorylase (EC 2.7.7.23); glucosamine-1-phosphate N-acetyltransferase (EC 2.3.1.157). Genes: glmU (BMYO_1146, A0A261FKH2)
  N-acetyl-alpha-D-glucosamine 1-phosphate + UTP + H(+) = UDP-N-acetyl-alpha-D-glucosamine + diphosphate [RHEA:13509]
  alpha-D-glucosamine 1-phosphate + acetyl-CoA = N-acetyl-alpha-D-glucosamine 1-phosphate + CoA + H(+) [RHEA:13725]

Pathway: UDP-N-acetyl-alpha-D-glucosamine biosynthesis (nucleotide-sugar biosynthesis) in Bifidobacterium myosotis.
